Organism: Carica papaya
Source: MapMan bin assignment (PLAZA 5.0)

Genes assigned to this bin (1):
- Cpa.g.sc70.85

MapMan bin: Lipid metabolism > sphingolipid biosynthesis > serine C-palmitoyltransferase complex > catalytic subunit LCB2
Identifier: 5.4.1.2
Parent bin: Lipid metabolism > sphingolipid biosynthesis > serine C-palmitoyltransferase complex
